Organism: Fusarium pseudograminearum CS3096. Proteins placed by automatic annotation (unreviewed entries).

Sub-pathway: (S)-dihydroorotate from bicarbonate
Step 2 of 3: aspartate carbamoyltransferase (EC 2.1.3.2); carbamoyl-phosphate synthase (glutamine-hydrolyzing) (EC 6.3.5.5); carbamoyl-phosphate synthase (ammonia) (EC 6.3.4.16); glutaminase (EC 3.5.1.2). Genes: FPSE_05918 (K3VHN0)
  carbamoyl phosphate + L-aspartate = N-carbamoyl-L-aspartate + phosphate + H(+) [RHEA:20013]
  hydrogencarbonate + L-glutamine + 2 ATP + H2O = carbamoyl phosphate + L-glutamate + 2 ADP + phosphate + 2 H(+) [RHEA:18633]
  hydrogencarbonate + NH4(+) + 2 ATP = carbamoyl phosphate + 2 ADP + phosphate + 2 H(+) [RHEA:18029]
  L-glutamine + H2O = L-glutamate + NH4(+) [RHEA:15889]

Sub-pathway: UMP from orotate
Step 1 of 2: orotate phosphoribosyltransferase (EC 2.4.2.10). Genes: FPSE_02517 (K3VPH9)
  orotidine 5'-phosphate + diphosphate = orotate + 5-phospho-alpha-D-ribose 1-diphosphate [RHEA:10380]

Not placed at a step:
Member: dihydroorotate oxidase (fumarate) (EC 1.3.98.1). Genes: FPSE_03470 (K3VNE7)
  (S)-dihydroorotate + fumarate = orotate + succinate [RHEA:30059]
Other members. Genes: FPSE_05853 (K3VHJ7), FPSE_06555 (K3W001)

Pathway: UMP biosynthesis via de novo pathway (pyrimidine metabolism) in Fusarium pseudograminearum CS3096.
